A KEGG organism pathway
Organism: Burkholderia aenigmatica (Prokaryotes > Bacteria > Betaproteobacteria > Burkholderia)
Genes are placed on KEGG's reference pathway by orthology. The organism may not use every step.

Interactions and regulation (reference wiring, genes placed by orthology)
* L3V59_08875 [fimA] group (L3V59_08875 [fimA], L3V59_08890 [fimA], L3V59_17620 [fimA], L3V59_17635 [fimA], L3V59_22825 [fimA]) is linked to Heparin (relation type not given).

Genes
* L3V59_08875: fimbrial protein [K07345]
* L3V59_08890: fimbrial protein [K07345]
* L3V59_17620: type 1 fimbrial protein [K07345]
* L3V59_17635: type 1 fimbrial protein [K07345]
* L3V59_22825: type 1 fimbrial protein [K07345]
* L3V59_17630: fimbrial biogenesis outer membrane usher protein [K07347]
* L3V59_22835: fimbrial biogenesis outer membrane usher protein [K07347]
* L3V59_24390: fimbria/pilus outer membrane usher protein [K07347]
* L3V59_38045: response regulator transcription factor [K07690]
* L3V59_27240: HlyD family type I secretion periplasmic adaptor subunit [K11003]
* L3V59_27245: type I secretion system permease/ATPase [K11004]
* L3V59_19590: TolC family protein [K12340]
* L3V59_27235: TolC family protein [K12340]

The pathway described above: Pertussis - Burkholderia aenigmatica
KEGG pathway baen05133
Class: Human Diseases > Infectious disease: bacterial

Pertussis, also known as whooping cough, is an acute respiratory infectious disease caused by a bacteria called Bordetella Pertussis. The characteristic symptoms are paroxysmal cough, inspiratory wheezing and post-tussive vomiting. Following the inhalation of respiratory secretions from an infected individual, bacteria enter the upper respiratory tract and adhere to epithelial cells. Several adhesion factors have been implicated: the filamentous hemagglutinin (FHA), fimbriae, and pertactin (Prn). Pertussis toxin (Ptx) and adenylate cyclase toxin (ACT) have been identified so far as major protein toxins of B. pertussis. PTX is a hexameric AB5-type exotoxin. Catalytic A subunit catalyzes the ADP-ribosylation of the Gi subunits of the heterotrimeric G protein, then inhibits multiple downstream pathways. ACT is able to penetrate the cytoplasmic membrane of host cells and becomes activated through the cleavage and the binding of calmodulin (CaM). Activated ACT converts ATP to cyclic AMP and subverts cellular signaling pathways.
